Cell cycle organisation > DNA replication > initiation > GINS DNA replication fork maintenance complex > component PSF1
Anthoceros agrestis, MapMan bin assignment (PLAZA 5.0)

Identifier: 13.2.2.5.1
Parent bin: Cell cycle organisation > DNA replication > initiation > GINS DNA replication fork maintenance complex

Genes assigned to this bin (1):
- AagrBONN_evm.TU.Sc2ySwM_368.872
